# Sphingolipid metabolism - Methylocapsa sp. D3K7
KEGG pathway medk00600
Organism: Methylocapsa sp. D3K7 (Prokaryotes > Bacteria > Alphaproteobacteria > Methylocapsa)
The steps and any description are KEGG's general ones. This genome's genes are matched to them by orthology.
Class: Metabolism > Lipid metabolism

## Reactions
- 3-Dehydrosphinganine => Oxidized ceramide. 3-Dehydrosphinganine + Acyl-CoA <=> Oxidized ceramide + CoA (R13552, EC 2.3.1.-). Catalysed by bacterial ceramide synthase: QEV83_13025.
- Sulfatide => Galactosylceramide. Sulfatide + H2O <=> Galactosylceramide + Sulfate (R04856, EC 3.1.6.1). Catalysed by arylsulfatase: QEV83_14180, QEV83_16780.

## Other genes on the map
- QEV83_12670: glycosyltransferase [K29114; EC 2.4.1.-]
- QEV83_18590: ceramide glucosyltransferase [K29114; EC 2.4.1.-]
